EMBL GEMs Hyphomonas adhaerens MHS 3: Glycerolipid metabolism
Organism: Hyphomonas adhaerens MHS 3
3 reactions and 3 genes.
The model file names no subsystems; reactions are grouped by the subsystem or pathway that their identifiers have in BiGG, VMH, KEGG or MetaCyc, so a group may be only a fragment of its pathway.

- D-Glyceraldehyde + H+ + NADPH => Glycerol + NADP+ in the cytosol. Alcohol dehydrogenase  glycerol  NADP (EC 1.1.1.72), encoded by WP_035569652.1.
- ATP + Dihydroxyacetone => ADP + Dihydroxyacetone phosphate + H+ in the cytosol. Dihydroxyacetone kinase (EC 2.7.1.29), no gene assigned.
- D-Glyceraldehyde + H2O + NAD+ => (R)-Glycerate + 2 H+ + NADH in the cytosol. D-Glyceraldehyde dehydrogenase (EC 1.2.1.3), encoded by WP_035570775.1 or WP_051596111.1.